# Tbx15
Organism: Mus musculus (translated from human by orthology)
Evidence: text mining, prediction, high-throughput screens or automatic expansion of pathway diagrams; not curated as such by hand
Identifier: O70306
Protein name: T-box transcription factor TBX15

Text-mined or predicted regulation:
Pdx1 (Pancreas/duodenum homeobox protein 1) induces transcription of Tbx15 [ExTRI; PMID 20962579]
Tbx15 (T-box transcription factor TBX15) induces transcription of Tbx15 [ExTRI; PMID 20962579]
Transcription factors without a cited paper, each regulates transcription of Tbx15: Atf4, E2f5, Hhex, Nfe2l1, Pax6, Zfp644 [ReMap, DoRothEA confidence D]; Cebpa, Ctcf, E2f1, Egr1, Esr1, Fos, Foxa1, Hnf4a, Mitf, Prdm14, Sox2, Vdr [PAZAR, DoRothEA confidence D]; Ep300, Nanog, Sp1 [ENCODE-distal]; Suz12, Tcf12 [ENCODE-proximal]